One subsystem of Path2Models BMID000000142240, a genome-scale metabolic model of Ajellomyces capsulata (strain NAm1 / WU24): 9 reactions and 14 genes.
The model assigns no subsystems; reactions are grouped by the KEGG pathway of their KEGG reaction, so a group may be only a fragment of its pathway. Arrows are two-way because the pipeline did not curate directions.

1. R05916_c, EC 2.4.1.198
   UDP + MNXM9315 <-> UDP-N-acetyl-alpha-D-glucosamine(2-) + a 1-phosphatidyl-1D-myo-inositol  (intracellular)
   Genes: HCAG_04757 or HCAG_05458 or HCAG_04890 or HCAG_06814 or HCAG_07265 or HCAG_02135
   KEGG R05916

2. MNXR16366_i, EC 3.5.1.89
   H2O + MNXM9315 <-> acetate + MNXM7902  (intracellular)
   Genes: HCAG_02566
   KEGG R05917

3. R05918_c, EC 2.3.-.-
   CoA + MNXM9282 <-> MNXM7902 + palmitoyl-CoA  (intracellular)
   Genes: HCAG_02408
   KEGG R05918

4. R05919_c
   Dolichyl phosphate + MNXM9293 <-> Dolichyl phosphate D-mannose + MNXM9282  (intracellular)
   Genes: HCAG_07928
   KEGG R05919

5. R05922_c, EC 2.4.1.-
   Dolichyl phosphate D-mannose + MNXM9301 <-> MNXM7903 + Dolichyl phosphate  (intracellular)
   Genes: HCAG_07843
   KEGG R05922

6. MNXR60657_i
   sn-glycero-3-phosphoethanolamine zwitterion + MNXM7903 <-> MNXM13348 + 1,2-diacyl-sn-glycerol  (intracellular)
   Genes: HCAG_05162
   KEGG R08107

7. MNXR59964_i, EC 2.7.-.-
   1,2-diacyl-sn-glycerol + MNXM9300 <-> sn-glycero-3-phosphoethanolamine zwitterion + MNXM9293  (intracellular)
   Genes: HCAG_08032
   KEGG R05920

8. MNXR59966_i, EC 2.7.-.-
   sn-glycero-3-phosphoethanolamine zwitterion + MNXM9331 <-> MNXM13363 + 1,2-diacyl-sn-glycerol  (intracellular)
   Genes: HCAG_06905
   KEGG R05924

9. MNXR36357_i
   Dolichyl phosphate + MNXM9266 <-> Dolichyl phosphate D-mannose + MNXM7903  (intracellular)
   Genes: HCAG_03009
   KEGG R07129

Genes: HCAG_04757, HCAG_05458, HCAG_04890, HCAG_06814, HCAG_07265, HCAG_02135, HCAG_07928, HCAG_02566, HCAG_07843, HCAG_08032, HCAG_05162, HCAG_02408, HCAG_03009, HCAG_06905

Subsystem: Glycosylphosphatidylinositol(GPI)-anchor biosynthesis